# DNA damage response > homologous recombination repair (HR) > single-strand annealing (SSA) pathway > protein factor (XRCC2)

Organism: Micromonas commoda
Source: MapMan bin assignment (PLAZA 5.0)

Genes assigned to this bin (1):
- MCO09G042

Identifier: 14.3.8.3
Parent bin: DNA damage response > homologous recombination repair (HR) > single-strand annealing (SSA) pathway
